Organism: Phyllostachys edulis
Source: MapMan bin assignment (PLAZA 5.0)

Genes assigned to this bin (5):
PH02Gene23034 PH02Gene26497 PH02Gene27876 PH02Gene34285 PH02Gene47370

MapMan bin: Nucleotide metabolism > pyrimidines > catabolism > alanine aminotransferase (PYD4)
Identifier: 6.2.4.6
Parent bin: Nucleotide metabolism > pyrimidines > catabolism
